Organism: Paroceanicella profunda D4M1, genome GCF_005887635.2 (Alphaproteobacteria); 10 of 11 orthologous groups of one pathway present.

- MurA, UDP-N-acetylglucosamine enolpyruvyl transferase (COG0766; EC 2.5.1.7): FDP22_RS08575 (WP_138572125.1, 421 aa)
  phosphoenolpyruvate + UDP-N-acetyl-alpha-D-glucosamine = UDP-N-acetyl-3-O-(1-carboxyvinyl)-alpha-D-glucosamine + phosphate
- MurB, UDP-N-acetylmuramate dehydrogenase (COG0812; 1.3.1.98): FDP22_RS01045 (WP_138577126.1, 321 aa)
  UDP-N-acetyl-alpha-D-muramate + NADP(+) = UDP-N-acetyl-3-O-(1-carboxyvinyl)-alpha-D-glucosamine + NADPH + H(+)
- MurC, UDP-N-acetylmuramate-alanine ligase (COG0773; EC 6.3.2.8): FDP22_RS01050 (WP_138577124.1, 475 aa)
  UDP-N-acetyl-alpha-D-muramate + L-alanine + ATP = UDP-N-acetyl-alpha-D-muramoyl-L-alanine + ADP + phosphate + H(+)
- MurD, UDP-N-acetylmuramoylalanine-D-glutamate ligase (COG0771; EC 6.3.2.9): FDP22_RS01075 (WP_138577114.1, 468 aa)
  UDP-N-acetyl-alpha-D-muramoyl-L-alanine + D-glutamate + ATP = UDP-N-acetyl-alpha-D-muramoyl-L-alanyl-D-glutamate + ADP + phosphate + H(+)
- MurE, UDP-N-acetylmuramyl tripeptide synthase (COG0769; EC 6.3.2.13): FDP22_RS01090 (WP_138577108.1, 500 aa)
  UDP-N-acetyl-alpha-D-muramoyl-L-alanyl-D-glutamate + meso-2,6-diaminopimelate + ATP = UDP-N-acetyl-alpha-D-muramoyl-L-alanyl-gamma-D-glutamyl-meso-2,6-diaminopimelate + ADP + phosphate + H(+)
- MurF, UDP-N-acetylmuramyl pentapeptide synthase (COG0770; EC 6.3.2.10): FDP22_RS01085 (WP_138577110.1, 493 aa)
  UDP-N-acetyl-alpha-D-muramoyl-L-alanyl-gamma-D-glutamyl-L-lysine + D-alanyl-D-alanine + ATP = UDP-N-acetyl-alpha-D-muramoyl-L-alanyl-gamma-D-glutamyl-L-lysyl-D-alanyl-D-alanine + ADP + phosphate + H(+)
- Rfe, UDP-N-acetylmuramyl pentapeptide phosphotransferase/UDP-N-acetylglucosamine-1-phosphate transferase (COG0472; EC 2.7.8.13): FDP22_RS01080 (WP_138577112.1, 362 aa)
  UDP-N-acetyl-alpha-D-muramoyl-L-alanyl-gamma-D-glutamyl-L-lysyl-D-alanyl-D-alanine + di-trans,octa-cis-undecaprenyl phosphate = Mur2Ac(oyl-L-Ala-gamma-D-Glu-L-Lys-D-Ala-D-Ala)-di-trans,octa-cis-undecaprenyl diphosphate + UMP
- MurG, UDP-N-acetylglucosamine:LPS N-acetylglucosamine transferase (COG0707; EC 2.4.1.227): FDP22_RS01055 (WP_138577122.1, 371 aa)
  Mur2Ac(oyl-L-Ala-gamma-D-Glu-L-Lys-D-Ala-D-Ala)-di-trans,octa-cis-undecaprenyl diphosphate + UDP-N-acetyl-alpha-D-glucosamine = beta-D-GlcNAc-(1->4)-Mur2Ac(oyl-L-Ala-gamma-D-Glu-L-Lys-D-Ala-D-Ala)-di-trans,octa-cis-undecaprenyl diphosphate + UDP + H(+)
- DdlA, D-alanine-D-alanine ligase (COG1181; EC 6.3.2.4): FDP22_RS01040 (WP_138577128.1, 304 aa)
  2 D-alanine + ATP = D-alanyl-D-alanine + ADP + phosphate + H(+)
- Alr, Alanine racemase (COG0787; EC 5.1.1.1): FDP22_RS11715 (WP_138573163.1, 360 aa)
  L-alanine = D-alanine
Not found in this genome: MurI (COG0796)

Pathway or system: Mureine biosynthesis.
